MapMan bin: Vesicle trafficking > Golgi-ER retrograde trafficking
Species: Oryza alta
Database: MapMan bin assignment (PLAZA 5.0)
Identifier: 22.2
Parent bin: Vesicle trafficking
Child terms with annotated genes: Vesicle trafficking > Golgi-ER retrograde trafficking > Coat protein I (COPI) coatomer machinery (38); Vesicle trafficking > Golgi-ER retrograde trafficking > protein cargo receptor activities (34); Vesicle trafficking > Golgi-ER retrograde trafficking > vesicle tethering (30)

Vesicle trafficking > Golgi-ER retrograde trafficking > Coat protein I (COPI) coatomer machinery (38):
GWHGAZTO017121, GWHGAZTO005814, GWHGAZTO054496, GWHGAZTO042454, GWHGAZTO058143, GWHGAZTO001295, GWHGAZTO082927, GWHGAZTO018018, GWHGAZTO033986, GWHGAZTO058187, GWHGAZTO068845, GWHGAZTO031389, GWHGAZTO022893, GWHGAZTO062839, GWHGAZTO026303, GWHGAZTO050147, GWHGAZTO048236, GWHGAZTO036889, GWHGAZTO058188, GWHGAZTO031777, GWHGAZTO076238, GWHGAZTO026298, GWHGAZTO084151, GWHGAZTO040073, GWHGAZTO039445,
GWHGAZTO090150, GWHGAZTO085775, GWHGAZTO033980, GWHGAZTO045762, GWHGAZTO005871, GWHGAZTO035222, GWHGAZTO088204, GWHGAZTO001296, GWHGAZTO081079, GWHGAZTO096592, GWHGAZTO076237, GWHGAZTO069606, GWHGAZTO010673

Vesicle trafficking > Golgi-ER retrograde trafficking > protein cargo receptor activities (34):
GWHGAZTO035843, GWHGAZTO052945, GWHGAZTO057582, GWHGAZTO076888, GWHGAZTO093042, GWHGAZTO029876, GWHGAZTO061786, GWHGAZTO023764, GWHGAZTO084777, GWHGAZTO082644, GWHGAZTO084398, GWHGAZTO075065, GWHGAZTO047842, GWHGAZTO091732, GWHGAZTO044227, GWHGAZTO097978, GWHGAZTO094483, GWHGAZTO089193, GWHGAZTO035489, GWHGAZTO063942, GWHGAZTO000143, GWHGAZTO027006, GWHGAZTO062306, GWHGAZTO066113, GWHGAZTO083478,
GWHGAZTO078818, GWHGAZTO082023, GWHGAZTO083105, GWHGAZTO011928, GWHGAZTO096548, GWHGAZTO079569, GWHGAZTO073425, GWHGAZTO041587, GWHGAZTO073952

Vesicle trafficking > Golgi-ER retrograde trafficking > vesicle tethering (30):
GWHGAZTO083440 GWHGAZTO062802 GWHGAZTO034529 GWHGAZTO022871 GWHGAZTO013925 GWHGAZTO020786 GWHGAZTO064396 GWHGAZTO088807 GWHGAZTO013924 GWHGAZTO088809 GWHGAZTO067209 GWHGAZTO072412 GWHGAZTO088808 GWHGAZTO048779 GWHGAZTO018289 GWHGAZTO066050 GWHGAZTO027605 GWHGAZTO081283 GWHGAZTO077458 GWHGAZTO069923 GWHGAZTO013923 GWHGAZTO014156 GWHGAZTO094432 GWHGAZTO095364 GWHGAZTO010636
GWHGAZTO040034 GWHGAZTO093126 GWHGAZTO015327 GWHGAZTO012335 GWHGAZTO001278
